EMBL GEMs Thermanaerovibrio acidaminovorans DSM 6589: Nitrogen metabolism
Organism: Thermanaerovibrio acidaminovorans DSM 6589
5 reactions and 3 genes.
The model file names no subsystems; reactions are grouped by the subsystem or pathway that their identifiers have in BiGG, VMH, KEGG or MetaCyc, so a group may be only a fragment of its pathway.

reaction | equation | compartment | EC | gene rule | PMID
ALLTN: Allantoinase | Allantoin + H2O => Allantoate + H+ | cytosol | 3.5.2.5 | YP_003316722.1 | -
CBMKr: Carbamate kinase | ATP + CO2 + Ammonium <=> ADP + Carbamoyl phosphate + 2 H+ | cytosol | 2.7.2.2 | YP_003316788.1 | -
N2OR: Nitrous oxide reductase (nadh) | H+ + Nitrous oxide + NADH => H2O + NAD+ + Nitrogen | cytosol | 1.7.99.6 | YP_003318246.1 | -
NO3R2bpp: Nitrate reductase (Menaquinol-8) (periplasm) | Menaquinol 8 [cytosol] + Nitrate [periplasm] => Menaquinone 8 [cytosol] + H2O [periplasm] + Nitrite [periplasm] | several | 1.7.99.4 | - | -
UGLYCH: Ureidoglycolate hydrolase | 2 H+ + H2O + (-)-Ureidoglycolate => CO2 + Glyoxylate + 2 Ammonium | cytosol | 3.5.3.19 | - | -